A KEGG organism pathway
Organism: Geobacter sp. M21 (Prokaryotes > Bacteria > Thermodesulfobacteriota > Geobacter)
Projected from a reference pathway through KEGG orthologs, so not all of it need apply to this organism.

## Reactions
* di-trans,poly-cis-Undecaprenyl diphosphate => di-trans,poly-cis-Undecaprenyl phosphate. di-trans,poly-cis-Undecaprenyl diphosphate + H2O <=> di-trans,poly-cis-Undecaprenyl phosphate + Orthophosphate (R05627, EC 3.6.1.27). Catalysed by undecaprenyl-diphosphatase: GM21_1667, GM21_3867.

Name of this pathway: Teichoic acid biosynthesis - Geobacter sp. M21
KEGG pathway gem00552
Class: Metabolism > Glycan biosynthesis and metabolism
